# Lysine biosynthesis - Mycolicibacterium helvum
KEGG pathway mhev00300
Organism: Mycolicibacterium helvum (Prokaryotes > Bacteria > Actinomycetota > Mycolicibacterium)
Projected from a reference pathway through KEGG orthologs, so not all of it need apply to this organism.
Class: Metabolism > Amino acid metabolism

Lysine biosynthesis, succinyl-DAP pathway, aspartate => lysine (module M00016, complete in this genome):
Step 1: L-Aspartate => 4-Phospho-L-aspartate. ATP + L-Aspartate <=> ADP + 4-Phospho-L-aspartate (R00480, EC 2.7.2.4). Catalysed by aspartate kinase: ask (MHEL_26010).
Step 2: 4-Phospho-L-aspartate => L-Aspartate 4-semialdehyde. L-Aspartate 4-semialdehyde + Orthophosphate + NADP+ <=> 4-Phospho-L-aspartate + NADPH + H+ (R02291, EC 1.2.1.11). Catalysed by aspartate-semialdehyde dehydrogenase: asd (MHEL_26020).
Step 3: L-Aspartate 4-semialdehyde => (2S,4S)-4-Hydroxy-2,3,4,5-tetrahydrodipicolinate. L-Aspartate 4-semialdehyde + Pyruvate <=> (2S,4S)-4-Hydroxy-2,3,4,5-tetrahydrodipicolinate + H2O (R10147, EC 4.3.3.7). Catalysed by 4-hydroxy-tetrahydrodipicolinate synthase: MHEL_24510, dapA (MHEL_45140).
Step 4: (2S,4S)-4-Hydroxy-2,3,4,5-tetrahydrodipicolinate => 2,3,4,5-Tetrahydrodipicolinate. 2,3,4,5-Tetrahydrodipicolinate + NAD+ + H2O <=> (2S,4S)-4-Hydroxy-2,3,4,5-tetrahydrodipicolinate + NADH + H+ (R04198, EC 1.17.1.8). Catalysed by 4-hydroxy-tetrahydrodipicolinate reductase: dapB_5 (MHEL_44400), dapB_6 (MHEL_45040). Alternatively: 2,3,4,5-Tetrahydrodipicolinate + NADP+ + H2O <=> (2S,4S)-4-Hydroxy-2,3,4,5-tetrahydrodipicolinate + NADPH + H+ (R04199, EC 1.17.1.8). Catalysed by 4-hydroxy-tetrahydrodipicolinate reductase: dapB_5, dapB_6.
Step 5: 2,3,4,5-Tetrahydrodipicolinate => N-Succinyl-2-L-amino-6-oxoheptanedioate. Succinyl-CoA + 2,3,4,5-Tetrahydrodipicolinate + H2O <=> CoA + N-Succinyl-2-L-amino-6-oxoheptanedioate (R04365, EC 2.3.1.117). Catalysed by 2,3,4,5-tetrahydropyridine-2,6-dicarboxylate N-succinyltransferase: dapD (MHEL_08480).
Step 6: N-Succinyl-2-L-amino-6-oxoheptanedioate <=> N-Succinyl-LL-2,6-diaminoheptanedioate. N-Succinyl-LL-2,6-diaminoheptanedioate + 2-Oxoglutarate <=> N-Succinyl-2-L-amino-6-oxoheptanedioate + L-Glutamate (R04475, EC 2.6.1.17). Catalysed by acetylornithine/N-succinyldiaminopimelate aminotransferase: argD_2 (MHEL_55240); N-succinyldiaminopimelate aminotransferase: MHEL_30300.
Step 7: N-Succinyl-LL-2,6-diaminoheptanedioate => LL-2,6-Diaminoheptanedioate. N-Succinyl-LL-2,6-diaminoheptanedioate + H2O <=> Succinate + LL-2,6-Diaminoheptanedioate (R02734, EC 3.5.1.18). Catalysed by succinyl-diaminopimelate desuccinylase: dapE (MHEL_08470), MHEL_31630, MHEL_32240.
Step 8: LL-2,6-Diaminoheptanedioate <=> meso-2,6-Diaminoheptanedioate (R02735, EC 5.1.1.7). Catalysed by diaminopimelate epimerase: dapF (MHEL_45490).
Step 9: meso-2,6-Diaminoheptanedioate => L-Lysine. meso-2,6-Diaminoheptanedioate <=> L-Lysine + CO2 (R00451, EC 4.1.1.20). Catalysed by diaminopimelate decarboxylase: lysA_1 (MHEL_06640), MHEL_33650, lysA_2 (MHEL_46070), lysA_3 (MHEL_48220).

Further reactions:
  meso-2,6-Diaminoheptanedioate => UDP-N-acetylmuramoyl-L-alanyl-gamma-D-glutamyl-meso-2,6-diaminopimelate. ATP + UDP-N-acetylmuramoyl-L-alanyl-D-glutamate + meso-2,6-Diaminoheptanedioate <=> ADP + Orthophosphate + UDP-N-acetylmuramoyl-L-alanyl-gamma-D-glutamyl-meso-2,6-diaminopimelate (R02788, EC 6.3.2.13). Catalysed by UDP-N-acetylmuramoyl-L-alanyl-D-glutamate--2,6-diaminopimelate ligase: murE (MHEL_58430).
  UDP-N-acetylmuramoyl-L-alanyl-gamma-D-glutamyl-meso-2,6-diaminopimelate => UDP-N-acetylmuramoyl-L-alanyl-D-glutamyl-6-carboxy-L-lysyl-D-alanyl-D-alanine. ATP + UDP-N-acetylmuramoyl-L-alanyl-gamma-D-glutamyl-meso-2,6-diaminopimelate + D-Alanyl-D-alanine <=> ADP + Orthophosphate + UDP-N-acetylmuramoyl-L-alanyl-D-glutamyl-6-carboxy-L-lysyl-D-alanyl-D-alanine (R04617, EC 6.3.2.10). Catalysed by UDP-N-acetylmuramoyl-tripeptide--D-alanyl-D-alanine ligase: murF (MHEL_58420).
  L-Homoserine <=> L-Aspartate 4-semialdehyde. L-Homoserine + NAD+ <=> L-Aspartate 4-semialdehyde + NADH + H+ (R01773, EC 1.1.1.3). Catalysed by homoserine dehydrogenase: MHEL_06630.
  L-Homoserine <=> L-Aspartate 4-semialdehyde. L-Homoserine + NADP+ <=> L-Aspartate 4-semialdehyde + NADPH + H+ (R01775, EC 1.1.1.3). Catalysed by homoserine dehydrogenase: MHEL_06630.

Compounds on the reference map, across all species:
Acetyl-CoA; 2-Oxoglutarate; L-Lysine; L-Aspartate; L-Homoserine; 2-Oxoadipate; L-Aspartate 4-semialdehyde; N6-(L-1,3-Dicarboxypropyl)-L-lysine; LL-2,6-Diaminoheptanedioate; meso-2,6-Diaminoheptanedioate; L-2-Aminoadipate; (R)-2-Hydroxybutane-1,2,4-tricarboxylate; 4-Phospho-L-aspartate; L-2-Amino-6-oxoheptanedioate; 2,3,4,5-Tetrahydrodipicolinate; (Z)-But-1-ene-1,2,4-tricarboxylate; L-2-Aminoadipate 6-semialdehyde; N6-Acetyl-LL-2,6-diaminoheptanedioate; N-Succinyl-LL-2,6-diaminoheptanedioate; N-Succinyl-2-L-amino-6-oxoheptanedioate; UDP-N-acetylmuramoyl-L-alanyl-gamma-D-glutamyl-meso-2,6-diaminopimelate; UDP-N-acetylmuramoyl-L-alanyl-D-glutamyl-6-carboxy-L-lysyl-D-alanyl-D-alanine; alpha-Aminoadipoyl-S-acyl enzyme; N-Acetyl-L-2-amino-6-oxopimelate; L-2-Aminoadipate adenylate; Homoisocitrate; L-Pyrrolysine; LysW-gamma-L-alpha-aminoadipate; LysW-gamma-L-alpha-aminoadipyl 6-phosphate; LysW-gamma-L-alpha-aminoadipate 6-semialdehyde; LysW-gamma-L-lysine; (2S,4S)-4-Hydroxy-2,3,4,5-tetrahydrodipicolinate; (2R,3R)-3-Methylornithine; (2R,3R)-3-Methylornithinyl-N6-lysine; (2R,3R)-3-Methylglutamyl-5-semialdehyde-N6-lysine

Modules complete in this genome:
  Lysine biosynthesis, succinyl-DAP pathway, aspartate => lysine (M00016)

Related pathways:
  Glycolysis / Gluconeogenesis; Citrate cycle (TCA cycle); Alanine, aspartate and glutamate metabolism; Glycine, serine and threonine metabolism; Lysine degradation; Peptidoglycan biosynthesis; Pyruvate metabolism
